MapMan bin: Solute transport > carrier-mediated transport > DMT superfamily > solute transporter (TPPT)
Species: Trochodendron aralioides
Database: MapMan bin assignment (PLAZA 5.0)
Identifier: 24.2.1.7
Parent bin: Solute transport > carrier-mediated transport > DMT superfamily

Genes assigned to this bin (7):
TAR365G0028 TAR623G0002 TAR625G0937 TAR625G1278 TAR633G1741 TAR633G2195 TAR636G2543
